Upstream protein: REG1A
Organism: Homo sapiens
Modification: phosphorylation
Evidence: text mining, prediction, high-throughput screens or automatic expansion of pathway diagrams; not curated as such by hand; the effect may be indirect
Protein name: Lithostathine-1-alpha

Proteins and sites reported downstream:
1. MAPT: Ser519 [REACH; PMID 30092268]; Thr522 [REACH; PMID 30092268]
2. PPIF: Ser42 [REACH; PMID 32625108]
3. PTK2: Tyr397 [REACH; PMID 19595712]